Pyridoxal phosphate biosynthesis in Aulosira laxa NIES-50

Genome GCA_002368055.1 (Cyanobacteriota); 5 of 8 orthologous groups present.

- PdxB, 4-phosphoerythronate dehydrogenase (COG1052; EC 1.1.1.290): NIES50_07450 (BAZ72192.1, 342 aa), NIES50_46120 (BAZ76015.1, 321 aa)
  4-phospho-D-erythronate + NAD(+) = (R)-3-hydroxy-2-oxo-4-phosphooxybutanoate + NADH + H(+)
- dxs, Deoxyxylulose-5-phosphate synthase (COG1154; EC 2.2.1.7): NIES50_32610 (BAZ74683.1, 635 aa)
  D-glyceraldehyde 3-phosphate + pyruvate + H(+) = 1-deoxy-D-xylulose 5-phosphate + CO2
- pdxA, 4-hydroxy-L-threonine phosphate dehydrogenase PdxA (COG1995; EC 1.1.1.262): NIES50_31560 (BAZ74580.1, 366 aa)
  4-(phosphooxy)-L-threonine + NAD(+) = 3-amino-2-oxopropyl phosphate + CO2 + NADH
- pdxJ, Pyridoxine 5'-phosphate synthase PdxJ (COG0854; EC 2.6.99.2): NIES50_52050 (BAZ76607.1, 262 aa)
  3-amino-2-oxopropyl phosphate + 1-deoxy-D-xylulose 5-phosphate = pyridoxine 5'-phosphate + phosphate + 2 H2O + H(+)
- pdxH, Pyridoxine/pyridoxamine 5'-phosphate oxidase (COG0259; EC 1.4.3.5): NIES50_13200 (BAZ72765.1, 214 aa)
  (1) pyridoxamine 5'-phosphate + O2 + H2O = pyridoxal 5'-phosphate + H2O2 + NH4(+). (2) pyridoxine 5'-phosphate + O2 = pyridoxal 5'-phosphate + H2O2
Not found in this genome: pdxK (COG2240), SNZ1 (COG0214), SNZ2 (COG0311)
